A KEGG organism pathway
Organism: Sphingomonas morindae (Prokaryotes > Bacteria > Alphaproteobacteria > Sphingomonas)
Genes are placed on KEGG's reference pathway by orthology. The organism may not use every step.
Only part of this genome's gene assignments is listed here.

[Genes]
  xth (LHA26_01600): exodeoxyribonuclease III [K01142; EC 3.1.11.2]
  xth (LHA26_01755): exodeoxyribonuclease III [K01142; EC 3.1.11.2]
  LHA26_07585: exodeoxyribonuclease III [K01142; EC 3.1.11.2]
  LHA26_05725: DNA-3-methyladenine glycosylase 2 family protein [K01247; EC 3.2.2.21]
  ligA (LHA26_02320): NAD-dependent DNA ligase LigA [K01972; EC 6.5.1.2]
  polA (LHA26_07145): DNA polymerase I [K02335; EC 2.7.7.7]
  LHA26_12085: NUDIX domain-containing protein [K03575; EC 3.2.2.31]
  recJ (LHA26_04635): single-stranded-DNA-specific exonuclease RecJ [K07462; EC 3.1.-.-]
  mutM (LHA26_09940): bifunctional DNA-formamidopyrimidine glycosylase/DNA-(apurinic or apyrimidinic site) lyase [K10563; EC 3.2.2.23, 4.2.99.18]
  nth (LHA26_06145): endonuclease III [K10773; EC 3.2.2.-, 4.2.99.18]
  LHA26_12120: UdgX family uracil-DNA binding protein [K21929; EC 3.2.2.27]
  LHA26_13485: uracil-DNA glycosylase [K21929; EC 3.2.2.27]

The pathway described above: Base excision repair - Sphingomonas morindae
KEGG pathway smor03410
Class: Genetic Information Processing > Replication and repair
